EMBL GEMs Kiritimatiella glycovorans L21 Fru AB: Nucleotide Salvage Pathway
Organism: Kiritimatiella glycovorans L21 Fru AB
76 reactions and 35 genes.
The model file names no subsystems; reactions are grouped by the subsystem or pathway that their identifiers have in BiGG, VMH, KEGG or MetaCyc, so a group may be only a fragment of its pathway.

1. Adenylate kinase (ADK1), EC 2.7.4.3
   AMP + ATP <=> 2 ADP  (cytosol)
   Genes: WP_052882218.1

2. Adentylate kinase (GTP) (ADK3), EC 2.7.4.4
   AMP + GTP <=> ADP + GDP  (cytosol)
   Genes: WP_052880914.1 or WP_052882218.1

3. Adentylate kinase (ITP) (ADK4)
   AMP + ITP <=> ADP + IDP  (cytosol)
   Genes: WP_052882218.1

4. Ap4A synthetase (AP4AS), EC 2.7.7
   2 ATP + H+ => P1,P4-Bis(5'-adenosyl) tetraphosphate + Diphosphate  (cytosol)
   Genes: WP_052882323.1

5. Ap4A hydrolase (AP4AH), EC 3.6.1.41
   P1,P4-Bis(5'-adenosyl) tetraphosphate + H2O => 2 ADP + 2 H+  (cytosol)

6. Cytidylate kinase (CMP) (CYTK1), EC 2.7.4.25
   ATP + CMP <=> ADP + CDP  (cytosol)
   Genes: WP_052881384.1 or WP_082116542.1

7. Nucleoside-diphosphate kinase (ATP:CDP) (NDPK3), EC 2.7.4.6
   ATP + CDP <=> ADP + CTP  (cytosol)
   Genes: WP_082116707.1

8. Nucleoside triphosphate pyrophosphorylase (ctp) (NTPP4), EC 3.6.1.8
   CTP + H2O => CMP + H+ + Diphosphate  (cytosol)
   Genes: WP_052881861.1 or WP_052882164.1 or WP_082116737.1

9. Ribonucleoside triphosphate reductase  CTP (RNTR3), EC 1.17.4.2
   CTP + Reduced thioredoxin => DCTP + H2O + Oxidized thioredoxin  (cytosol)
   Genes: WP_052881884.1

10. DCTP deaminase (DCTPD), EC 3.5.4.13
   DCTP + H+ + H2O => DUTP + Ammonium  (cytosol)
   Genes: WP_052881416.1

11. DUTP diphosphatase (DUTPDP), EC 3.6.1.23
   DUTP + H2O => DUMP + H+ + Diphosphate  (cytosol)
   Genes: WP_052881861.1 or WP_082116552.1

12. 5'-nucleotidase (dUMP) (NTD1), EC 3.1.3.89
   DUMP + H2O => Deoxyuridine + Phosphate  (cytosol)
   Genes: WP_052882035.1

13. Deoxyuridine kinase (ATP:Deoxyuridine) (DURIK1), EC 2.7.1.21
   ATP + Deoxyuridine => ADP + DUMP + H+  (cytosol)

14. Thymidylate synthase (TMDS), EC 2.1.1.45
   DUMP + 5,10-Methylenetetrahydrofolate => 7,8-Dihydrofolate + DTMP  (cytosol)
   Genes: WP_052882930.1 or WP_082116513.1

15. DTMP kinase (DTMPK), EC 2.7.4.9
   ATP + DTMP <=> ADP + DTDP  (cytosol)
   Genes: WP_052881999.1

16. Nucleoside-diphosphate kinase (ATP:dTDP) (NDPK4), EC 2.7.4.6
   ATP + DTDP <=> ADP + DTTP  (cytosol)
   Genes: WP_082116707.1

17. Nucleoside triphosphate pyrophosphorylase (dttp) (NTPP7), EC 3.6.1.19
   DTTP + H2O => DTMP + H+ + Diphosphate  (cytosol)
   Genes: WP_052881861.1

18. 5'-nucleotidase (dTMP) (NTD5), EC 3.1.3.89
   DTMP + H2O => Phosphate + Thymidine  (cytosol)
   Genes: WP_052882035.1

19. Thymidine kinase (ATP:thymidine) (TMDK1), EC 2.7.1.21
   ATP + Thymidine => ADP + DTMP + H+  (cytosol)

20. Uridylate kinase (dUMP) (URIDK2r), EC 2.7.4.9
   ATP + DUMP <=> ADP + DUDP  (cytosol)
   Genes: WP_052881384.1 or WP_052881999.1 or WP_082116542.1

21. Nucleoside-diphosphate kinase (ATP:dUDP) (NDPK6), EC 2.7.4.6
   ATP + DUDP <=> ADP + DUTP  (cytosol)
   Genes: WP_082116707.1

22. Nucleoside-diphosphate kinase (ATP:dCDP) (NDPK7), EC 2.7.4.6
   ATP + DCDP <=> ADP + DCTP  (cytosol)
   Genes: WP_082116707.1

23. Nucleoside triphosphate pyrophosphorylase (dctp) (NTPP3), EC 3.6.1.65
   DCTP + H2O => DCMP + H+ + Diphosphate  (cytosol)
   Genes: WP_052881861.1 or WP_052882164.1 or WP_082116737.1

24. Cytidylate kinase (dCMP) (CYTK2), EC 2.7.4.25
   ATP + DCMP <=> ADP + DCDP  (cytosol)
   Genes: WP_052881384.1 or WP_082116542.1

25. 5'-nucleotidase (dCMP) (NTD3), EC 3.1.3.89
   DCMP + H2O => Deoxycytidine + Phosphate  (cytosol)
   Genes: WP_052882035.1

26. Ribonucleoside-diphosphate reductase (CDP) (RNDR3), EC 1.17.4.1
   CDP + Reduced thioredoxin => DCDP + H2O + Oxidized thioredoxin  (cytosol)
   Genes: WP_052882130.1

27. Diguanylate cyclase (DGUNC)
   2 GTP => 2 Diphosphate + Cyclic diguanosine monophosphate  (cytosol)
   Genes: WP_052880964.1 or WP_052881145.1 or WP_052881583.1 or WP_052882374.1 or WP_052882578.1 or WP_052882641.1 or WP_082116431.1

28. GTP amine hydrolysis (spontaneous) (GTPHs)
   GTP + H+ + H2O => Ammonium + XTP  (cytosol)
   Genes: none (spontaneous)

29. Nucleoside triphosphate pyrophosphorylase (xtp) (NTPP11), EC 3.6.1.66
   H2O + XTP => H+ + Diphosphate + Xanthosine 5'-phosphate  (cytosol)
   Genes: WP_052882626.1

30. 5'-nucleotidase (XMP) (NTD10), EC 3.1.3.5
   H2O + Xanthosine 5'-phosphate => Phosphate + Xanthosine  (cytosol)
   Genes: WP_052882035.1

31. Purine-nucleoside phosphorylase (Xanthosine) (PUNP7), EC 2.4.2.1
   Phosphate + Xanthosine <=> Alpha-D-Ribose 1-phosphate + Xanthine  (cytosol)
   Genes: WP_052882862.1

32. Purine-nucleoside phosphorylase (Adenosine) (PUNP1), EC 2.4.2.1
   Adenosine + Phosphate <=> Adenine + Alpha-D-Ribose 1-phosphate  (cytosol)
   Genes: WP_052882862.1

33. Adenine deaminase (ADD), EC 3.5.4.2
   Adenine + H+ + H2O => Hypoxanthine + Ammonium  (cytosol)
   Genes: WP_052882800.1

34. Hypoxanthine phosphoribosyltransferase (Hypoxanthine) (HXPRT), EC 2.4.2.8
   Hypoxanthine + 5-Phospho-alpha-D-ribose 1-diphosphate => IMP + Diphosphate  (cytosol)
   Genes: WP_052881195.1

35. 5'-nucleotidase (IMP) (NTD11), EC 3.1.3.5
   H2O + IMP => Inosine + Phosphate  (cytosol)
   Genes: WP_052882035.1

36. Purine-nucleoside phosphorylase (Inosine) (PUNP5), EC 2.4.2.15
   Inosine + Phosphate <=> Hypoxanthine + Alpha-D-Ribose 1-phosphate  (cytosol)
   Genes: WP_052882862.1

37. Purine-nucleoside phosphorylase (Deoxyinosine) (PUNP6), EC 2.4.2.4
   Deoxyinosine + Phosphate <=> 2-Deoxy-D-ribose 1-phosphate + Hypoxanthine  (cytosol)
   Genes: WP_052882862.1

38. Purine-nucleoside phosphorylase (Deoxyadenosine) (PUNP2), EC 2.4.2.1
   Deoxyadenosine + Phosphate <=> 2-Deoxy-D-ribose 1-phosphate + Adenine  (cytosol)
   Genes: WP_052882862.1

39. Purine-nucleoside phosphorylase (Deoxyguanosine) (PUNP4), EC 2.4.2.4
   Deoxyguanosine + Phosphate <=> 2-Deoxy-D-ribose 1-phosphate + Guanine  (cytosol)
   Genes: WP_052882862.1

40. Guanine deaminase (GUAD), EC 3.5.4.3
   Guanine + H+ + H2O => Ammonium + Xanthine  (cytosol)
   Genes: WP_052881025.1

41. Xanthine phosphoribosyltransferase (XPPT), EC 2.4.2.8
   5-Phospho-alpha-D-ribose 1-diphosphate + Xanthine => Diphosphate + Xanthosine 5'-phosphate  (cytosol)
   Genes: WP_052881195.1

42. Guanine phosphoribosyltransferase (GUAPRT), EC 2.4.2.8
   Guanine + 5-Phospho-alpha-D-ribose 1-diphosphate => GMP + Diphosphate  (cytosol)
   Genes: WP_052881195.1

43. Guanylate kinase (GMP:ATP) (GK1), EC 2.7.4.8
   ATP + GMP <=> ADP + GDP  (cytosol)
   Genes: WP_052880914.1 or WP_052881925.1 or WP_074041363.1

44. 5'-nucleotidase (GMP) (NTD9), EC 3.1.3.5
   GMP + H2O => Guanosine + Phosphate  (cytosol)
   Genes: WP_052882035.1

45. Purine-nucleoside phosphorylase (Guanosine) (PUNP3), EC 2.4.2.15
   Guanosine + Phosphate <=> Guanine + Alpha-D-Ribose 1-phosphate  (cytosol)
   Genes: WP_052882862.1

46. Adenine phosphoribosyltransferase (ADPT), EC 2.4.2.8
   Adenine + 5-Phospho-alpha-D-ribose 1-diphosphate => AMP + Diphosphate  (cytosol)
   Genes: WP_052881195.1 or WP_052882480.1

47. Linear diguanylate phosphodiesterase (LDGUNPD)
   H2O + 5-Phosphoguanylyl(3->5)guanosine => 2 GMP + H+  (cytosol)

48. Nucleoside-diphosphate kinase (ATP:GDP) (NDPK1), EC 2.7.4.6
   ATP + GDP <=> ADP + GTP  (cytosol)
   Genes: WP_082116707.1

49. Nucleoside-diphosphate kinase (ATP:UDP) (NDPK2), EC 2.7.4.6
   ATP + UDP <=> ADP + UTP  (cytosol)
   Genes: WP_082116707.1

50. Nucleoside triphosphate pyrophosphorylase (utp) (NTPP8), EC 3.6.1.8
   H2O + UTP => H+ + Diphosphate + UMP  (cytosol)
   Genes: WP_052881861.1

51. 5'-nucleotidase (UMP) (NTD2), EC 3.1.3.5
   H2O + UMP => Phosphate + Uridine  (cytosol)
   Genes: WP_052882035.1

52. UMP kinase (UMPK), EC 2.7.4.4
   ATP + UMP <=> ADP + UDP  (cytosol)
   Genes: WP_052881384.1 or WP_082116542.1

53. Ribonucleoside triphosphate reductase  UTP (RNTR4), EC 1.17.4.2
   Reduced thioredoxin + UTP => DUTP + H2O + Oxidized thioredoxin  (cytosol)
   Genes: WP_052881884.1

54. Nicotinate-nucleotide adenylyltransferase (NNATr), EC 2.7.7.18
   ATP + H+ + Nicotinate D-ribonucleotide <=> Deamino-NAD+ + Diphosphate  (cytosol)
   Genes: WP_052882434.1

55. 5'-nucleotidase (CMP) (NTD4), EC 3.1.3.91
   CMP + H2O => Cytidine + Phosphate  (cytosol)
   Genes: WP_052882035.1

56. 5'-nucleotidase (AMP) (NTD7), EC 3.1.3.5
   AMP + H2O => Adenosine + Phosphate  (cytosol)
   Genes: WP_052882035.1

57. Adenosine kinase (ADNK1), EC 2.7.1.74
   Adenosine + ATP => ADP + AMP + H+  (cytosol)
   Genes: WP_052882218.1 or WP_052882955.1

58. Nucleoside triphosphate pyrophosphorylase (gtp) (NTPP2), EC 3.6.1.8
   GTP + H2O => GMP + H+ + Diphosphate  (cytosol)
   Genes: WP_052881861.1 or WP_052882164.1 or WP_082116737.1

59. Nucleoside triphosphate pyrophosphorylase (atp) (NTPP6), EC 3.6.1.8
   ATP + H2O => AMP + H+ + Diphosphate  (cytosol)
   Genes: WP_052881861.1

60. Ribonucleoside-diphosphate reductase (ADP) (RNDR1), EC 1.17.4.1
   ADP + Reduced thioredoxin => DADP + H2O + Oxidized thioredoxin  (cytosol)
   Genes: WP_052882130.1

61. Deoxyadenylate kinase (DADK), EC 2.7.4.3
   ATP + DAMP <=> ADP + DADP  (cytosol)
   Genes: WP_052882218.1

62. Nucleoside-diphosphate kinase (ATP:dADP) (NDPK8), EC 2.7.4.6
   ATP + DADP <=> ADP + DATP  (cytosol)
   Genes: WP_082116707.1

63. DATP amine hydrolysis (spontaneous) (DATPHs)
   DATP + H+ + H2O => DITP + Ammonium  (cytosol)
   Genes: none (spontaneous)

64. Nucleoside triphosphate pyrophosphorylase (ditp) (NTPP10), EC 3.6.1.66
   DITP + H2O => DIMP + H+ + Diphosphate  (cytosol)
   Genes: WP_052882626.1

65. 5'-nucleotidase (dIMP) (NTD12)
   DIMP + H2O => Deoxyinosine + Phosphate  (cytosol)
   Genes: WP_052882035.1

66. Nucleoside triphosphate pyrophosphorylase (datp) (NTPP5), EC 3.6.1.19
   DATP + H2O => DAMP + H+ + Diphosphate  (cytosol)
   Genes: WP_052881861.1

67. 5'-nucleotidase (dAMP) (NTD6), EC 3.1.3.89
   DAMP + H2O => Deoxyadenosine + Phosphate  (cytosol)
   Genes: WP_052882035.1

68. Ribonucleoside-diphosphate reductase (GDP) (RNDR2), EC 1.17.4.1
   GDP + Reduced thioredoxin => DGDP + H2O + Oxidized thioredoxin  (cytosol)
   Genes: WP_052882130.1

69. Deoxyguanylate kinase (dGMP:ATP) (DGK1), EC 2.7.4.8
   ATP + DGMP <=> ADP + DGDP  (cytosol)
   Genes: WP_052880914.1 or WP_052881925.1 or WP_074041363.1

70. Nucleoside-diphosphate kinase (ATP:dGDP) (NDPK5), EC 2.7.4.6
   ATP + DGDP <=> ADP + DGTP  (cytosol)
   Genes: WP_082116707.1

71. Nucleoside triphosphate pyrophosphorylase (dgtp) (NTPP1), EC 3.6.1.19
   DGTP + H2O => DGMP + H+ + Diphosphate  (cytosol)
   Genes: WP_052881861.1 or WP_052882164.1 or WP_082116737.1

72. 5'-nucleotidase (dGMP) (NTD8), EC 3.1.3.89
   DGMP + H2O => Deoxyguanosine + Phosphate  (cytosol)
   Genes: WP_052882035.1

73. Nucleoside triphosphate tripolyhydrolase (NTPTP1), EC 3.1.5.1
   DGTP + H2O => Deoxyguanosine + Inorganic triphosphate  (cytosol)
   Genes: WP_052882910.1

74. Ribonucleoside-diphosphate reductase (UDP) (RNDR4), EC 1.17.4.1
   Reduced thioredoxin + UDP => DUDP + H2O + Oxidized thioredoxin  (cytosol)
   Genes: WP_052882130.1

75. Ribonucleoside triphosphate reductase  ATP (RNTR1), EC 1.17.4.2
   ATP + Reduced thioredoxin => DATP + H2O + Oxidized thioredoxin  (cytosol)
   Genes: WP_052881884.1

76. Ribonucleoside triphosphate reductase  GTP (RNTR2), EC 1.17.4.2
   GTP + Reduced thioredoxin => DGTP + H2O + Oxidized thioredoxin  (cytosol)
   Genes: WP_052881884.1

Genes: WP_052882800.1, WP_052882218.1, WP_052880914.1, WP_052882955.1, WP_052881195.1, WP_052882480.1, WP_052882323.1, WP_052881384.1, WP_082116542.1, WP_052881416.1, WP_052881925.1, WP_074041363.1, WP_052880964.1, WP_052881145.1, WP_052881583.1, WP_052882374.1, WP_052882578.1, WP_052882641.1, WP_082116431.1, WP_052881999.1, WP_052881861.1, WP_082116552.1, WP_052881025.1, WP_082116707.1, WP_052882434.1, WP_052882035.1, WP_052882164.1, WP_082116737.1, WP_052882626.1, WP_052882910.1, WP_052882862.1, WP_052882130.1, WP_052881884.1, WP_052882930.1, WP_082116513.1